Coenzyme metabolism > NAD/NADP biosynthesis > de-novo pathway > quinolinate synthase
Vanilla planifolia, MapMan bin assignment (PLAZA 5.0)

Identifier: 7.9.1.2
Parent bin: Coenzyme metabolism > NAD/NADP biosynthesis > de-novo pathway

Genes assigned to this bin (1):
- HPP92_006247
